Organism: Mesorhizobium neociceri. Proteins placed by automatic annotation (unreviewed entries).

Sub-pathway: menaquinol from 1,4-dihydroxy-2-naphthoate
Step 2 of 2: demethylmenaquinone methyltransferase (EC 2.1.1.163); 2-methoxy-6-polyprenyl-1,4-benzoquinol methylase (EC 2.1.1.201). Genes: ubiE (H0241_10680, A0A838B247)
  a 2-demethylmenaquinol + S-adenosyl-L-methionine = a menaquinol + S-adenosyl-L-homocysteine + H(+) [RHEA:42640]
  a 2-methoxy-6-(all-trans-polyprenyl)benzene-1,4-diol + S-adenosyl-L-methionine = a 5-methoxy-2-methyl-3-(all-trans-polyprenyl)benzene-1,4-diol + S-adenosyl-L-homocysteine + H(+) [RHEA:28286]

Pathway: menaquinone biosynthesis (quinol/quinone metabolism) in Mesorhizobium neociceri.
